# DNA damage response > nucleotide excision repair (NER) > multi-functional TFIIh complex > core module > subunit TFB4

Organism: Oryza sativa ssp. indica
Source: MapMan bin assignment (PLAZA 5.0)

Genes assigned to this bin (1):
- OsR498G0202880000.01

Identifier: 14.6.3.2.6
Parent bin: DNA damage response > nucleotide excision repair (NER) > multi-functional TFIIh complex > core module
